Glycerophospholipid metabolism in Micromonospora lupini str. Lupac 08

Class: Membrane lipid metabolism. Proteins placed by automatic annotation (unreviewed entries).

Member: glycerol-3-phosphate dehydrogenase [NAD(P)(+)] (EC 1.1.1.94); glycerol-3-phosphate dehydrogenase (NAD(+)) (EC 1.1.1.8). Genes: gpsA (MILUP08_41421, I0KY60)
  sn-glycerol 3-phosphate + NAD(+) = dihydroxyacetone phosphate + NADH + H(+) [RHEA:11092]
  sn-glycerol 3-phosphate + NADP(+) = dihydroxyacetone phosphate + NADPH + H(+) [RHEA:11096]
